Pentose phosphate pathway in Acipenser baerii

Class: Carbohydrate degradation. Proteins placed by automatic annotation (unreviewed entries).

Sub-pathway: D-ribulose 5-phosphate from D-glucose 6-phosphate (oxidative stage)
Step 1 of 3: glucose-6-phosphate dehydrogenase (NADP(+)) (EC 1.1.1.49); glucose-6-phosphate dehydrogenase [NAD(P)(+)] (EC 1.1.1.363). Genes: G6PD (Q76BD6)
  D-glucose 6-phosphate + NADP(+) = 6-phospho-D-glucono-1,5-lactone + NADPH + H(+) [RHEA:15841]
